Organism: Homo sapiens
Category: Drug Action

Summary:
Clobetasone is a corticosteroid synthetically derived from cortisone. In dermatology, topical clobestasone helps to reduce the itchiness and erythema associated with eczema and dermatitis. In ophthalmology, clobetasone butyrate eye drops have been shown to be safe and effective in the treatment of dry eyes in Sjögren's Syndrome. As this drug is a glucocorticoid, its mechanism of action is that of the glucocorticoid response element (GRE) influencing COX-2/prostaglandin G/H synthase 2 suppression and lipocortin/annexin induction. By binding to the glucocorticoid receptor, it influences transcription factors AP-1 and NF-kB to block the transcription of COX-2/prostaglandin G/H synthase 2 which reduces the amount of prostanoids being produced from arachidonic acid. Prostanoids such as PGI2 and thromboxane A2 influence the effects of inflammation through vasoconstriction/dilation, pain sensitivity, and platelet aggregation. Clobetasone also affects the promoter of annexin-1, an important inflammatory protein as it affects leukocytes and blocks phospholipase A2 which reduces the amount of arachidonic acid being cleaved from the phospholipid bilayer. Reducing the amount of arachidonic acid formed further decreases the concentrations of prostanoids mentioned calming inflammation.

Reactions among these elements:
1. Arachidonic acid + 2 Oxygen => Prostaglandin G2; enzyme: Prostaglandin G/H synthase 1 (PTGS1), Prostaglandin G/H synthase 2 (PTGS2)
2. Prostaglandin G2 => Prostaglandin H2 + Water; enzyme: Prostaglandin G/H synthase 1 (PTGS1), Prostaglandin G/H synthase 2 (PTGS2)
3. Prostaglandin H2 => Prostaglandin F2a; enzyme: Aldo-keto reductase family 1 member C3 (AKR1C3)
4. Prostaglandin H2 => Thromboxane A2; enzyme: Thromboxane-A synthase  (TBXAS1)
5. Prostaglandin H2 => Prostaglandin I2; enzyme: Prostacyclin synthase (PTGIS)
6. Prostaglandin H2 => Prostaglandin E2; enzyme: Prostaglandin E synthase (PTGES)
7. Prostaglandin E2 + NADPH => Prostaglandin F2a + NADP; enzyme: Carbonyl reductase [NADPH] 1 (CBR1)
8. Prostaglandin H2 => Prostaglandin D2; enzyme: Prostaglandin-H2 D-isomerase (PTGDS)
9. Prostaglandin D2 + NADPH => 11-Epi-PGF2a + NADP; enzyme: Aldo-keto reductase family 1 member C3 (AKR1C3)
10. Arachidonic acid => Prostaglandin G2; enzyme: Prostaglandin G/H synthase 1 (PTGS1), Prostaglandin G/H synthase 2 (PTGS2)
11. Arachidonic acid => Prostaglandin H2; enzyme: Prostaglandin G/H synthase 1 (PTGS1), Prostaglandin G/H synthase 2 (PTGS2)

Proteins:
Glucocorticoid receptor (NR3C1, P04150); Transcription factor AP-1 (JUN, P05412); Prostaglandin G/H synthase 2 (PTGS2, P35354); Annexin A1 (ANXA1, P04083); Cytosolic phospholipase A2 (PLA2G4A, P47712); ATP-binding cassette sub-family A member 1 (ABCA1, O95477); Prostaglandin G/H synthase 1 (PTGS1, P23219); Thromboxane-A synthase (TBXAS1, P24557); Prostacyclin synthase (PTGIS, Q16647); Prostaglandin E synthase (PTGES, O14684); Prostaglandin-H2 D-isomerase (PTGDS, P41222); Aldo-keto reductase family 1 member C3 (AKR1C3, P42330); Carbonyl reductase [NADPH] 1 (CBR1, P16152); Heat shock protein HSP 90-alpha (HSP90AA1, P07900); Heat shock 70 kDa protein 1A/1B (HSPA1A, P08107); Peptidyl-prolyl cis-trans isomerase FKBP4 (FKBP4, Q02790); Phospholipase A2 (PLA2G1B, P04054)

Genes in the diagram:
NFKB1

Compounds and other labels in the diagram:
11-Epi-PGF2a; Acceptor; Activation; Arachidonic acid; Calcium; Glutathione; Inhibition; Linoleic acid; LysoPC(18:0/0:0); NADP; NADPH; Oxygen; PC(18:0/20:4(5Z,8Z,11Z,14Z)); Promoter; Prostaglandin D2; Prostaglandin E2; Prostaglandin F2a; Prostaglandin G2; Prostaglandin H2; Prostaglandin I2; Protein; Reduced acceptor; Thromboxane A2; Water

References:
PMID 29126136, PMID 1164639, PMID 12775314, PMID 11165258, PMID 16113441, PMID 19845684, PMID 20066092, PMID 17316818, PMID 24949977, PMID 2512924, PMID 1907252, PMID 1734857, PMID 8181472, PMID 8473346, PMID 1380156, PMID 1714723, PMID 1730669, PMID 7925341, PMID 8185632, PMID 11281454

Pathway: Clobetasone Action Pathway (SMP0126192, PW127778)